A KEGG organism pathway
Organism: Takifugu flavidus (sansaifugu) (Eukaryotes > Animals > Fishes > other Teleostei)
Projected from a reference pathway through KEGG orthologs, so not all of it need apply to this organism.

[Genes]
- get3 (130526685): ATPase GET3 [K01551; EC 7.3.2.7, 7.3.-.-]
- srp14 (130513184): signal recognition particle subunit SRP14 [K03104]
- srp19 (130526294): signal recognition particle subunit SRP19 [K03105]
- srp54 (130539995): signal recognition particle subunit SRP54 [K03106; EC 3.6.5.4]
- srp68 (130527309): signal recognition particle subunit SRP68 [K03107]
- srp72 (130531455): signal recognition particle subunit SRP72 [K03108]
- srp9 (130515657): signal recognition particle subunit SRP9 [K03109]
- oxa1l (130522409): YidC/Oxa1 family membrane protein insertase [K03217]
- sec61b (130532587): protein transport protein SEC61 subunit beta [K09481]
- hspa5 (130517785): endoplasmic reticulum chaperone BiP [K09490; EC 5.6.1.10]
- sec63 (130515911): translocation protein SEC63 [K09540]
- immp1l (130516001): mitochondrial inner membrane protease subunit 1 [K09647; EC 3.4.21.-]
- immp2l (130535762): mitochondrial inner membrane protease subunit 2 [K09648; EC 3.4.21.-]
- sec61a1a (130524665): protein transport protein SEC61 subunit alpha [K10956]
- 130524677: protein transport protein SEC61 subunit alpha [K10956]
- srprb (130535613): signal recognition particle receptor subunit beta [K12272]
- sec62 (130539586): translocation protein SEC62 [K12275]
- spcs1 (130523671): signal peptidase complex subunit 1 [K12946; EC 3.4.-.-]
- spcs2 (130534460): signal peptidase complex subunit 2 [K12947; EC 3.4.-.-]
- spcs3 (130526987): signal peptidase complex subunit 3 [K12948; EC 3.4.-.-]
- sec11a (130521690): signal peptidase complex catalytic subunit SEC11A [K13280; EC 3.4.21.89]
- srpra (130534720): signal recognition particle receptor subunit alpha [K13431]
- sgta (130528299): small glutamine-rich tetratricopeptide repeat-containing protein alpha [K16365]
- get1 (130534704): guided entry of tail-anchored proteins factor 1 [K22384]
- get4 (130535508): Golgi to ER traffic protein 4 homolog [K23387]
- ubl4a (130526296): ubiquitin-like protein 4A isoform X1 [K23388]
- bag6 (130532114): large proline-rich protein BAG6 isoform X1 [K23390]
- tmem208 (130521591): transmembrane protein 208 [K27164]

The pathway described above: Protein export - Takifugu flavidus (sansaifugu)
KEGG pathway tfs03060
Class: Genetic Information Processing > Folding, sorting and degradation
